Oxidative phosphorylation - Luteibacter sp. E-22
KEGG pathway luz00190
Organism: Luteibacter sp. E-22 (Prokaryotes > Bacteria > other Gammaproteobacteria > Luteibacter)
The steps and any description are KEGG's general ones. This genome's genes are matched to them by orthology.
Only part of this genome's gene assignments is listed here.
Class: Metabolism > Energy metabolism

Reactions
* Succinate + Quinone => Fumarate + Hydroquinone. Quinone + Succinate <=> Hydroquinone + Fumarate (R02164, EC 1.3.5.1). Catalysed by succinate dehydrogenase flavoprotein subunit: sdhA (ACN9M2_11245).
* Ubiquinone + NADH + H+ => Ubiquinol + NAD+. Ubiquinone + NADH + H+ + 4 H+ <=> Ubiquinol + NAD+ + 4 H+ (R11945, EC 7.1.1.2). Catalysed by NADH-quinone oxidoreductase subunit H: nuoH (ACN9M2_08620); NADH-quinone oxidoreductase subunit I: nuoI (ACN9M2_08625).

Other genes on the map
* atpA (ACN9M2_01080): F-type H+/Na+-transporting ATPase subunit alpha [K02111; EC 7.1.2.2, 7.2.2.1]
* atpD (ACN9M2_01090): F-type H+/Na+-transporting ATPase subunit beta [K02112; EC 7.1.2.2, 7.2.2.1]

Modules complete in this genome
* NADH:quinone oxidoreductase, prokaryotes (M00144)
* Succinate dehydrogenase, prokaryotes (M00149)
* F-type ATPase, prokaryotes and chloroplasts (M00157)
